MapMan bin: Cytoskeleton organisation > microfilament network > myosin microfilament-based motor protein activities
Species: Chenopodium quinoa
Database: MapMan bin assignment (PLAZA 5.0)
Identifier: 20.2.4
Parent bin: Cytoskeleton organisation > microfilament network
Child terms with annotated genes: Cytoskeleton organisation > microfilament network > myosin microfilament-based motor protein activities > class XI myosin (13); Cytoskeleton organisation > microfilament network > myosin microfilament-based motor protein activities > class VIII myosin (4); Cytoskeleton organisation > microfilament network > myosin microfilament-based motor protein activities > myosin receptor (MyoB) (11); Cytoskeleton organisation > microfilament network > myosin microfilament-based motor protein activities > myosin adaptor protein (MadA) (6); Cytoskeleton organisation > microfilament network > myosin microfilament-based motor protein activities > myosin adaptor protein (MadB) (6)

Cytoskeleton organisation > microfilament network > myosin microfilament-based motor protein activities > class XI myosin (13):
- LOC110705368 (myosin-15-like)
- AUR62034043
- LOC110683024 (myosin-17-like)
- LOC110688119 (myosin-17-like)
- LOC110734385 (myosin-9-like)
- LOC110689668 (myosin-6-like)
- LOC110728055 (myosin-6-like)
- LOC110733150 (myosin-9-like)
- LOC110737139 (myosin-11-like)
- LOC110710304 (myosin-15-like)
- LOC110715777 (myosin-17-like)
- LOC110684353 (myosin-17-like)
- AUR62004888

Cytoskeleton organisation > microfilament network > myosin microfilament-based motor protein activities > class VIII myosin (4):
- AUR62015599
- LOC110702111 (myosin-1-like)
- LOC110693196 (myosin-2-like)
- AUR62032952

Cytoskeleton organisation > microfilament network > myosin microfilament-based motor protein activities > myosin receptor (MyoB) (11):
LOC110735135, LOC110727484, AUR62008314, AUR62001061, AUR62021783, LOC110730699, AUR62004890, AUR62032336, AUR62021782, LOC110734393, AUR62032231

Cytoskeleton organisation > microfilament network > myosin microfilament-based motor protein activities > myosin adaptor protein (MadA) (6):
- AUR62006453
- AUR62012297
- AUR62029805
- LOC110694997 (uncharacterized LOC110694997)
- LOC110699326 (uncharacterized LOC110699326)
- LOC110706213 (uncharacterized LOC110706213)

Cytoskeleton organisation > microfilament network > myosin microfilament-based motor protein activities > myosin adaptor protein (MadB) (6):
AUR62031559 AUR62011225 AUR62012435 AUR62021891 LOC110722852 AUR62012766
